Pyridoxal 5'-phosphate salvage in Nonomuraea solani

Class: Cofactor metabolism. Proteins placed by automatic annotation (unreviewed entries).

Sub-pathway: pyridoxal 5'-phosphate from pyridoxine 5'-phosphate
Step 1 of 1: pyridoxal 5'-phosphate synthase (EC 1.4.3.5). Genes: pdxH (SAMN05444920_11649, A0A1H6ETP5)
  pyridoxine 5'-phosphate + O2 = pyridoxal 5'-phosphate + H2O2 [RHEA:15149]
  pyridoxamine 5'-phosphate + O2 + H2O = pyridoxal 5'-phosphate + H2O2 + NH4(+) [RHEA:15817]
